Pathway: Pentose and glucuronate interconversions - Wohlfahrtiimonas chitiniclastica
KEGG pathway wcn00040
Organism: Wohlfahrtiimonas chitiniclastica (Prokaryotes > Bacteria > other Gammaproteobacteria > Wohlfahrtiimonas)
Genes are placed on KEGG's reference pathway by orthology. The organism may not use every step.
Class: Metabolism > Carbohydrate metabolism

Reactions:
- UDP-glucose <=> UDP-glucuronate. UDP-glucose + H2O + 2 NAD+ <=> UDP-glucuronate + 2 NADH + 2 H+ (R00286, EC 1.1.1.22). Catalysed by UDPglucose 6-dehydrogenase: PE074_03510.
- D-Glucose 1-phosphate => UDP-glucose. UTP + D-Glucose 1-phosphate <=> Diphosphate + UDP-glucose (R00289, EC 2.7.7.9). Catalysed by UTP--glucose-1-phosphate uridylyltransferase: galU (PE074_03505).
- D-Ribulose 5-phosphate <=> D-Xylulose 5-phosphate (R01529, EC 5.1.3.1). Catalysed by ribulose-phosphate 3-epimerase: rpe (PE074_04695).
